Cell cycle organisation > mitosis and meiosis > meiotic recombination > meiotic initiation > chromosome axis protein (ASY3)
Hordeum vulgare, MapMan bin assignment (PLAZA 5.0)

Identifier: 13.3.5.1.5
Parent bin: Cell cycle organisation > mitosis and meiosis > meiotic recombination > meiotic initiation

Genes assigned to this bin (2):
- Horvu_MOREX_2H01G017600
- Horvu_MOREX_5H01G151300
